# Phenylalanine, tyrosine and tryptophan biosynthesis - Phaeobacter gallaeciensis DSM 26640
KEGG pathway pgd00400
Organism: Phaeobacter gallaeciensis DSM 26640 (Prokaryotes > Bacteria > Alphaproteobacteria > Phaeobacter)
Genes are placed on KEGG's reference pathway by orthology. The organism may not use every step.
Class: Metabolism > Amino acid metabolism

Shikimate pathway, phosphoenolpyruvate + erythrose-4P => chorismate (module M00022, complete in this genome)
1) Phosphoenolpyruvate + D-Erythrose 4-phosphate => 2-Dehydro-3-deoxy-D-arabino-heptonate 7-phosphate. Phosphoenolpyruvate + D-Erythrose 4-phosphate + H2O <=> 2-Dehydro-3-deoxy-D-arabino-heptonate 7-phosphate + Orthophosphate (R01826, EC 2.5.1.54). Catalysed by 3-deoxy-7-phosphoheptulonate synthase: Gal_01816.
2) 2-Dehydro-3-deoxy-D-arabino-heptonate 7-phosphate => 3-Dehydroquinate. 2-Dehydro-3-deoxy-D-arabino-heptonate 7-phosphate <=> 3-Dehydroquinate + Orthophosphate (R03083, EC 4.2.3.4). Catalysed by 3-dehydroquinate synthase: Gal_01993.
3) 3-Dehydroquinate <=> 3-Dehydroshikimate. 3-Dehydroquinate <=> 3-Dehydroshikimate + H2O (R03084, EC 4.2.1.10). Catalysed by 3-dehydroquinate dehydratase II: Gal_01839.
4) 3-Dehydroshikimate <=> Shikimate. Shikimate + NADP+ <=> 3-Dehydroshikimate + NADPH + H+ (R02413, EC 1.1.1.25). Catalysed by shikimate dehydrogenase: Gal_03583.
5) Shikimate => Shikimate 3-phosphate. ATP + Shikimate <=> ADP + Shikimate 3-phosphate (R02412, EC 2.7.1.71). Catalysed by shikimate kinase: Gal_01994.
6) Shikimate 3-phosphate <=> 5-O-(1-Carboxyvinyl)-3-phosphoshikimate. Phosphoenolpyruvate + Shikimate 3-phosphate <=> Orthophosphate + 5-O-(1-Carboxyvinyl)-3-phosphoshikimate (R03460, EC 2.5.1.19). Catalysed by 3-phosphoshikimate 1-carboxyvinyltransferase: Gal_03019.
7) 5-O-(1-Carboxyvinyl)-3-phosphoshikimate => Chorismate. 5-O-(1-Carboxyvinyl)-3-phosphoshikimate <=> Chorismate + Orthophosphate (R01714, EC 4.2.3.5). Catalysed by chorismate synthase: Gal_03473.

Tryptophan biosynthesis, chorismate => tryptophan (module M00023, complete in this genome)
1) Chorismate => Anthranilate. Chorismate + Ammonia <=> Anthranilate + Pyruvate + H2O (R00985, EC 4.1.3.27). Catalysed by anthranilate synthase component I: Gal_01657; anthranilate synthase component II: Gal_01655. Alternatively: Chorismate + L-Glutamine <=> Anthranilate + Pyruvate + L-Glutamate (R00986, EC 4.1.3.27). Catalysed by anthranilate synthase component I: Gal_01657; anthranilate synthase component II: Gal_01655.
2) Anthranilate <=> N-(5-Phospho-D-ribosyl)anthranilate. N-(5-Phospho-D-ribosyl)anthranilate + Diphosphate <=> Anthranilate + 5-Phospho-alpha-D-ribose 1-diphosphate (R01073, EC 2.4.2.18). Catalysed by anthranilate phosphoribosyltransferase: Gal_01654.
3) N-(5-Phospho-D-ribosyl)anthranilate <=> 1-(2-Carboxyphenylamino)-1-deoxy-D-ribulose 5-phosphate (R03509, EC 5.3.1.24). Catalysed by phosphoribosylanthranilate isomerase: Gal_03014.
4) 1-(2-Carboxyphenylamino)-1-deoxy-D-ribulose 5-phosphate <=> Indoleglycerol phosphate. 1-(2-Carboxyphenylamino)-1-deoxy-D-ribulose 5-phosphate <=> Indoleglycerol phosphate + CO2 + H2O (R03508, EC 4.1.1.48). Catalysed by indole-3-glycerol phosphate synthase: Gal_01652.
5) Indoleglycerol phosphate <=> L-Tryptophan. L-Serine + Indoleglycerol phosphate <=> L-Tryptophan + D-Glyceraldehyde 3-phosphate + H2O (R02722, EC 4.2.1.20). Catalysed by tryptophan synthase alpha chain: Gal_03007; tryptophan synthase beta chain: Gal_03013.

Phenylalanine biosynthesis, chorismate => phenylpyruvate => phenylalanine (module M00024, partly present)
1) Chorismate <=> Prephenate (R01715, EC 5.4.99.5). Catalysed by chorismate mutase: Gal_00191.
2) Prephenate => Phenylpyruvate. Prephenate <=> Phenylpyruvate + H2O + CO2 (R01373, EC 4.2.1.51). Catalysed by prephenate dehydratase: Gal_00399.
3) Phenylpyruvate <=> L-Phenylalanine. L-Phenylalanine + 2-Oxoglutarate <=> Phenylpyruvate + L-Glutamate (R00694, EC 2.6.1.1, 2.6.1.9). Catalysed by aspartate aminotransferase: Gal_01277; aspartate aminotransferase: Gal_00489; histidinol-phosphate aminotransferase: Gal_00998, Gal_00868.

Tyrosine biosynthesis, chorismate => HPP => tyrosine (module M00025, partly present)
1) Chorismate <=> Prephenate. Reaction R01715 (Gal_00191), as in step 1 of module M00024.
2) Prephenate <=> 3-(4-Hydroxyphenyl)pyruvate. Prephenate + NAD+ <=> 3-(4-Hydroxyphenyl)pyruvate + CO2 + NADH + H+ (R01728, EC 1.3.1.12). Catalysed by cyclohexadieny/prephenate dehydrogenase: Gal_00869; prephenate dehydrogenase: Gal_02835.
3) 3-(4-Hydroxyphenyl)pyruvate <=> L-Tyrosine. L-Tyrosine + 2-Oxoglutarate <=> 3-(4-Hydroxyphenyl)pyruvate + L-Glutamate (R00734, EC 2.6.1.1, 2.6.1.9). Catalysed by aspartate aminotransferase: Gal_01277; aspartate aminotransferase: Gal_00489; histidinol-phosphate aminotransferase: Gal_00998, Gal_00868.

Further reactions
  L-Arogenate => L-Tyrosine. L-Arogenate + NAD+ <=> L-Tyrosine + CO2 + NADH + H+ (R00732, EC 1.3.1.43). Catalysed by cyclohexadieny/prephenate dehydrogenase: Gal_00869.
  L-Arogenate => L-Phenylalanine. L-Arogenate <=> L-Phenylalanine + H2O + CO2 (R00691, EC 4.2.1.51). Catalysed by prephenate dehydratase: Gal_00399.
  Indoleglycerol phosphate <=> Indole. Indoleglycerol phosphate <=> Indole + D-Glyceraldehyde 3-phosphate (R02340, EC 4.2.1.20). Catalysed by tryptophan synthase alpha chain: Gal_03007; tryptophan synthase beta chain: Gal_03013.
  Indole => L-Tryptophan. L-Serine + Indole <=> L-Tryptophan + H2O (R00674, EC 4.2.1.20). Catalysed by tryptophan synthase alpha chain: Gal_03007; tryptophan synthase beta chain: Gal_03013.

Modules complete in this genome
  Shikimate pathway, phosphoenolpyruvate + erythrose-4P => chorismate (M00022)
  Tryptophan biosynthesis, chorismate => tryptophan (M00023)
